Phosphatidylethanolamine biosynthesis in Anopheles epiroticus

Class: Phospholipid metabolism. Proteins placed by automatic annotation (unreviewed entries).

Sub-pathway: phosphatidylethanolamine from CDP-diacylglycerol
Step 2 of 2: phosphatidylserine decarboxylase (EC 4.1.1.65). Genes: AEPI009674 (A0A182PRT9)
  a 1,2-diacyl-sn-glycero-3-phospho-L-serine + H(+) = a 1,2-diacyl-sn-glycero-3-phosphoethanolamine + CO2 [RHEA:20828]
